Valine, leucine, and isoleucine metabolism in Paenibacillus tuaregi DSM 102801
Subsystem of AGORA2 Paenibacillus tuaregi DSM 102801, a genome-scale metabolic model of Paenibacillus tuaregi DSM 102801, version 2.01. It holds 30 reactions and 23 genes.
Reactions are grouped by the subsystem they have in other AGORA2 strains.

1. (R)-2,3-Dihydroxy-3-methylpentanoate:NADP+ oxidoreductase (23DHMPO), EC 1.1.1.86
   (R)-2,3-Dihydroxy-3-methylpentanoate + NADP+ <=> (R)-3-Hydroxy-3-methyl-2-oxopentanoate + H+ + NADPH  (cytoplasm)
   Genes: BN6628_RS06115

2. (S)-2-methylbutanoyl-CoA:enzyme N6-(dihydrolipoyl)lysine S-(2-methylbutanoyl)transferase (2MEBCOADH), EC 2.3.1.168
   2-methylbutanoyl-CoA(4-) + dihydrolipoamide <=> S-(2-Methylbutanoyl)-dihydrolipoamide + CoA  (cytoplasm)
   Genes: BN6628_RS10020

3. 3-methylbutanoyl-CoA:enzyme N6-(dihydrolipoyl)lysine (3MEBCOADH), EC 2.3.1.168
   dihydrolipoamide + Isovaleryl-CoA <=> S-(2-Methylbutanoyl)-dihydrolipoamide + CoA  (cytoplasm)
   Genes: BN6628_RS10020

4. LPAMMBT2, EC 1.2.4.4
   2-Methyl-1-hydroxybutyl-TPP + lipoamide <=> S-(2-Methylbutanoyl)-dihydrolipoamide + Thiamine diphosphate  (cytoplasm)
   Genes: BN6628_RS10015 and BN6628_RS10010

5. Branched-chain alpha-keto acid dehydrogenase, E1 component, beta subunit (EC 1.2.4.4) (3MOBDC2)
   3-methyl-2-oxobutanoate + H+ + Thiamine diphosphate => 2-Methyl-1-hydroxypropyl-TPP + CO2  (cytoplasm)
   Genes: BN6628_RS10010 and BN6628_RS10015

6. LPAMMPT, EC 1.2.4.4
   2-Methyl-1-hydroxypropyl-TPP + lipoamide <=> S-(2-Methylpropanoyl)-dihydrolipoamide + Thiamine diphosphate  (cytoplasm)
   Genes: BN6628_RS10010 and BN6628_RS10015

7. 2-methylpropanoyl-coa[c]:enzyme N6-(dihydrolipoyl)lysine (DHLCOALT), EC 2.3.1.168
   dihydrolipoamide + isobutyryl-CoA(4-) <=> S-(2-Methylpropanoyl)-dihydrolipoamide + CoA  (cytoplasm)
   Genes: BN6628_RS10020

8. 3 methyl 2 oxopentanoate decarboxylase (3MOPDC2), EC 1.2.4.4
   3-methyl-2-oxopentanoate + H+ + Thiamine diphosphate => 2-Methyl-1-hydroxybutyl-TPP + CO2  (cytoplasm)
   Genes: BN6628_RS10015 and BN6628_RS10010

9. 4-methyl-2-oxopentanoate decarboxylase (4MOPDC2), EC 1.2.4.4
   4-methyl-2-oxopentanoate + H+ + Thiamine diphosphate => 3-Methyl-1-hydroxybutyl-TPP + CO2  (cytoplasm)
   Genes: BN6628_RS10010 and BN6628_RS10015

10. LPAMMBT, EC 1.2.4.4
   3-Methyl-1-hydroxybutyl-TPP + lipoamide <=> S-(3-Methylbutanoyl)-dihydrolipoamide + Thiamine diphosphate  (cytoplasm)
   Genes: BN6628_RS10010 and BN6628_RS10015

11. (S)-2-Aceto-2-hydroxybutanoate pyruvate-lyase (carboxylating) (ACHBPL), EC 2.2.1.6
   2-Oxobutanoate + Hydroxy ethyl Thiamin diphosphate <=> (S)-2-Aceto-2-hydroxybutanoate + Thiamine diphosphate  (cytoplasm)
   Genes: (BN6628_RS13535 or BN6628_RS06105) and BN6628_RS06110

12. pyruvatethiamin diphosphate acetaldehydetransferase (ACLS_a), EC 2.2.1.6
   H+ + Pyruvate + Thiamine diphosphate => CO2 + Hydroxy ethyl Thiamin diphosphate  (cytoplasm)
   Genes: ((BN6628_RS13535 or BN6628_RS06105) and BN6628_RS06110) or (BN6628_RS11450 and BN6628_RS11455)

13. Lipoamide synthase (LPAMS), EC 1.2.4.1
   S-Acetyldihydrolipoamide + Thiamine diphosphate => Hydroxy ethyl Thiamin diphosphate + lipoamide  (cytoplasm)
   Genes: BN6628_RS11455 and BN6628_RS11450

14. (S)-2-methylbutanoyl-CoA:oxygen 2,3-oxidoreductase (ACOAD20), EC 1.3.8.1
   2 2-methylbutanoyl-CoA(4-) + O2 => 2 2-methylcrotonoyl-CoA(4-) + 2 H2O  (cytoplasm)
   Genes: BN6628_RS15545

15. acyl-CoA dehydrogenase (Isobutiryl-CoA) (ACOADH2), EC 1.3.8.1
   2 isobutyryl-CoA(4-) + O2 => 2 2-Methylprop-2-enoyl-CoA + 2 H2O  (cytoplasm)
   Genes: BN6628_RS15545

16. dihydroxy-acid dehydratase (2,3-dihydroxy-3-methylbutanoate) (DHAD1), EC 4.2.1.9
   (R)-2,3-Dihydroxy-3-methylbutanoate => 3-methyl-2-oxobutanoate + H2O  (cytoplasm)
   Genes: BN6628_RS07015

17. 3-methyl-2-oxobutanoate synthase (3MOBS), EC 2.3.3.13, 4.1.3.12
   3-Carboxy-3-hydroxy-4-methylpentanoate + CoA + H+ <=> 3-methyl-2-oxobutanoate + Acetyl-CoA + H2O  (cytoplasm)
   Genes: BN6628_RS11690 or BN6628_RS24030

18. Valine Transaminase (VALTA), EC 2.6.1.42, 2.6.1.6
   2-Oxoglutarate + L-valine <=> 3-methyl-2-oxobutanoate + L-glutamate  (cytoplasm)
   Genes: BN6628_RS16090 or BN6628_RS06645

19. Isoleucine Transaminase (ILETA), EC 2.6.1.42
   2-Oxoglutarate + L-isoleucine <=> 3-methyl-2-oxopentanoate + L-glutamate  (cytoplasm)
   Genes: BN6628_RS06645 or BN6628_RS16090

20. Leucine Transaminase (LEUTA), EC 2.6.1.42, 2.6.1.6, 2.6.1.67
   2-Oxoglutarate + L-leucine <=> 4-methyl-2-oxopentanoate + L-glutamate  (cytoplasm)
   Genes: BN6628_RS06645 or BN6628_RS16090

21. Dihydroxy-acid dehydratase (2,3-dihydroxy-3-methylpentanoate) (DHAD2), EC 4.2.1.9
   (R)-2,3-Dihydroxy-3-methylpentanoate => 3-methyl-2-oxopentanoate + H2O  (cytoplasm)
   Genes: BN6628_RS07015

22. 3 hydroxyisobutyrate dehydrogenase (HIBD), EC 1.1.1.31
   3-hydroxy-2-methylpropanoate + NAD+ => 2-methyl-3-oxopropanoate + H+ + NADH  (cytoplasm)
   Genes: BN6628_RS13145 or BN6628_RS10655

23. (2R,3S)-3-methylmalate:NAD+ oxidoreductase (IPMD2)
   D-erythro-3-Methylmalate + NAD+ => 2-Oxobutanoate + CO2 + NADH  (cytoplasm)
   Genes: BN6628_RS06120

24. 3-isopropylmalate dehydrogenase (EC 1.1.1.85) (IPMDr)
   3-Carboxy-2-hydroxy-4-methylpentanoate + NAD+ <=> 3-Carboxy-4-methyl-2-oxopentanoate + H+ + NADH  (cytoplasm)
   Genes: BN6628_RS06120

25. 2-Oxo-4-methyl-3-carboxypentanoate decarboxylation (OMCDC), EC 1.1.1.85
   3-Carboxy-4-methyl-2-oxopentanoate + H+ => 4-methyl-2-oxopentanoate + CO2  (cytoplasm)

26. 3-isopropylmalate dehydratase (IPPMIa), EC 4.2.1.33
   3-Carboxy-2-hydroxy-4-methylpentanoate <=> 2-Isopropylmaleate + H2O  (cytoplasm)
   Genes: BN6628_RS10770 or (BN6628_RS10770 and BN6628_RS10765) or BN6628_RS10765

27. 2-isopropylmalate hydratase (IPPMIb), EC 4.2.1.33
   2-Isopropylmaleate + H2O <=> 3-Carboxy-3-hydroxy-4-methylpentanoate  (cytoplasm)
   Genes: BN6628_RS10770 or (BN6628_RS10770 and BN6628_RS10765) or BN6628_RS10765

28. ketol-acid reductoisomerase (2,3-dihydroxy-3-methylbutanoate) (KARA1), EC 1.1.1.86
   (R)-2,3-Dihydroxy-3-methylbutanoate + NADP+ <=> (S)-2-Acetolactate + H+ + NADPH  (cytoplasm)
   Genes: BN6628_RS06115

29. ketol-acid reductoisomerase (2,3-dihydroxy-3-methylbutanoate) (KARA3), EC 1.1.1.86
   (R)-2,3-Dihydroxy-3-methylbutanoate + NADP+ <=> 2-Oxo-3-hydroxyisovalerate + H+ + NADPH  (cytoplasm)
   Genes: BN6628_RS06115

30. 2-Methylacetyl-CoA thiolase (MACCOAT), EC 2.3.1.16
   2-methylacetoacetyl-CoA(4-) + CoA => Acetyl-CoA + Propanoyl-CoA  (cytoplasm)
   Genes: BN6628_RS12820 or BN6628_RS13930 or BN6628_RS07215